A KEGG organism pathway
Organism: Capsella rubella (pink shepherd's-purse) (Eukaryotes > Plants > Eudicots > Mustard family)
Derived from the reference map by orthology, which does not show that the pathway is active here.

[Genes]
* 17874806: rac-like GTP-binding protein ARAC2 [K04392]
* 17875284: rac-like GTP-binding protein ARAC10 isoform X1 [K04392]
* 17877427: rac-like GTP-binding protein ARAC6 [K04392]
* 17878387: rac-like GTP-binding protein ARAC7 [K04392]
* 17880477: rac-like GTP-binding protein ARAC3 [K04392]
* 17885039: rac-like GTP-binding protein ARAC8 [K04392]
* 17885444: rac-like GTP-binding protein ARAC11 [K04392]
* 17888088: rac-like GTP-binding protein ARAC9 [K04392]
* 17892810: rac-like GTP-binding protein ARAC1 [K04392]
* 17895776: rac-like GTP-binding protein ARAC5 [K04392]
* 17900101: rac-like GTP-binding protein ARAC4 [K04392]
* 17895790: shaggy-related protein kinase delta [K03083; EC 2.7.11.26]
* 17898838: shaggy-related protein kinase kappa [K03083; EC 2.7.11.26]
* 17897805: serine/threonine-protein kinase TOR [K07203; EC 2.7.11.1]

This pathway is Integrin signaling - Capsella rubella (pink shepherd's-purse).
KEGG pathway crb04518
